Fatty acid biosynthesis in Flagellimonas hymeniacidonis

Class: Lipid metabolism. Proteins placed by automatic annotation (unreviewed entries).

Member: beta-ketoacyl-[acyl-carrier-protein] synthase III (EC 2.3.1.180). Genes: fabH (FVB32_17235, A0A5C8V0B2), fabH (FVB32_05605, A0A5C8V6N4)
  malonyl-[ACP] + acetyl-CoA + H(+) = 3-oxobutanoyl-[ACP] + CO2 + CoA [RHEA:12080]
Member: 3-oxoacyl-[acyl-carrier-protein] reductase (EC 1.1.1.100). Genes: fabG (FVB32_14560, A0A5C8V396)
  a (3R)-hydroxyacyl-[ACP] + NADP(+) = a 3-oxoacyl-[ACP] + NADPH + H(+) [RHEA:17397]
Member: beta-ketoacyl-[acyl-carrier-protein] synthase I (EC 2.3.1.41); beta-ketoacyl-[acyl-carrier-protein] synthase II (EC 2.3.1.179). Genes: fabF (FVB32_06115, A0A5C8V930)
  a fatty acyl-[ACP] + malonyl-[ACP] + H(+) = a 3-oxoacyl-[ACP] + holo-[ACP] + CO2 [RHEA:22836]
  (9Z)-hexadecenoyl-[ACP] + malonyl-[ACP] + H(+) = 3-oxo-(11Z)-octadecenoyl-[ACP] + holo-[ACP] + CO2 [RHEA:55040]
Other members. Genes: acpP (FVB32_13905, A0A5C8V4I7), accB (FVB32_05610, A0A5C8V769), acpP (FVB32_06110, A0A5C8V803)
